Circadian rhythm - plant - Selaginella moellendorffii
KEGG pathway smo04712
Organism: Selaginella moellendorffii (Eukaryotes > Plants > other Vascular plants > Ferns)
Projected from a reference pathway through KEGG orthologs, so not all of it need apply to this organism.
Class: Organismal Systems > Environmental adaptation

The circadian system is an endogenous rhythm with the period of about 24 hours to provide temporal organization of biological activity. In Arabidopsis the circadian oscillator at the core of this system is composed of the interlocked feedback loop formed by the major transcriptional factors CCA1 (circadian clock associated), LHY (late elongated hypocotyl) and TOC1 (timing of cab), a pseudo response regulator (PRR). The morning-expressed CCA1/LHY Myb transcription factors suppress TOC1 expression by binding to its promoter. Moreover, CCA1/LHY activates the expression of PRR7/9 in the morning and then PRR7/9 repress the transcription of CCA1/LHY during the rest of the day. By contrast, the evening-expressed TOC1 activates the expression of CCA1/LHY.

Interactions and regulation (reference wiring, genes placed by orthology)
* Key: -> activation, -| inhibition, => induced expression, =| repressed expression, --- binding, -+- dissociation, ..> indirect effect, -/- lost interaction, ... state change.
* SELMODRAFT_161807 [PHYB] => LHY/SELMODRAFT_19475 [LHY]
* LHY/SELMODRAFT_19475 [LHY] =| TOC1_PRR1/SELMODRAFT_447266 [TOC1]
* TOC1_PRR1/SELMODRAFT_447266 [TOC1] =| SELMODRAFT_140066 [GI]
* ELF3_1/SELMODRAFT_411196 [ELF3]/SELMODRAFT_443909 [ELF3] -| SELMODRAFT_161807 [PHYB]
* SELMODRAFT_161807 [PHYB] ... SELMODRAFT_161807 [PHYB]
* PRR7a/PRR7b =| LHY/SELMODRAFT_19475 [LHY]
* CRY2-1 group (CRY2-1, CRY1-1, CRY1-2, CRY2-2) -| the complex of COP1L1-1 group (COP1L1-1, COP1-1, COP1-2, COP1L2-1, COP1L2-2, SELMODRAFT_147206 [RFWD2], SELMODRAFT_409247 [RFWD2], SELMODRAFT_444188 [RFWD2], SELMODRAFT_447996 [RFWD2]) + ELF3_1/SELMODRAFT_411196 [ELF3]/SELMODRAFT_443909 [ELF3]; the complex of COP1L1-1 group + SPA1-2/SPA1-1
* the complex of COP1L1-1 group + SPA1-2/SPA1-1 -| HY5B-1 group (HY5B-1, HY5A-1, HY5A-2, HY5B-2) (ubiquitination)
* the complex of COP1L1-1 group + ELF3_1/SELMODRAFT_411196 [ELF3]/SELMODRAFT_443909 [ELF3] -| SELMODRAFT_140066 [GI] (ubiquitination)
* SELMODRAFT_140066 [GI] -> SELMODRAFT_140066 [GI]; the complex of ZTL_1/FKF1-2 + SELMODRAFT_140066 [GI]
* the complex of ZTL_1/FKF1-2 + SELMODRAFT_140066 [GI] -| TOC1_PRR1/SELMODRAFT_447266 [TOC1] (ubiquitination)

Genes
* SELMODRAFT_161807: hypothetical protein [K12121]
* SELMODRAFT_411196: hypothetical protein [K12125]
* ELF3_1 (SELMODRAFT_415241): hypothetical protein [K12125]
* SELMODRAFT_443909: hypothetical protein [K12125]
* PRR7a (SELMODRAFT_450934): hypothetical protein [K12129]
* PRR7b (SELMODRAFT_450936): hypothetical protein [K12129]
* SELMODRAFT_19475: hypothetical protein [K12133]
* LHY (SELMODRAFT_29451): hypothetical protein [K12133]
* SELMODRAFT_146942: hypothetical protein [K03097; EC 2.7.11.1]
* SELMODRAFT_176901: hypothetical protein [K03097; EC 2.7.11.1]
* SELMODRAFT_112476: hypothetical protein [K03115]
* SELMODRAFT_171719: hypothetical protein [K03115]
* SELMODRAFT_35976: hypothetical protein [K03115]
* SELMODRAFT_35978: hypothetical protein [K03115]
* SELMODRAFT_36605: hypothetical protein [K03115]
* TOC1_PRR1 (SELMODRAFT_438647): hypothetical protein [K12127]
* SELMODRAFT_447266: hypothetical protein [K12127]
* ZTL_1 (SELMODRAFT_174189): hypothetical protein [K12115]
* FKF1-2 (SELMODRAFT_185596): hypothetical protein [K12115]
* SELMODRAFT_140066: hypothetical protein [K12124]
* SELMODRAFT_230473: hypothetical protein [K00660; EC 2.3.1.74]
* SELMODRAFT_230794: hypothetical protein [K00660; EC 2.3.1.74]
* SELMODRAFT_233950: hypothetical protein [K00660; EC 2.3.1.74]
* SELMODRAFT_270496: hypothetical protein [K00660; EC 2.3.1.74]
* SELMODRAFT_271225: hypothetical protein [K00660; EC 2.3.1.74]
* SELMODRAFT_403771: hypothetical protein [K00660; EC 2.3.1.74]
* CRY2-1 (SELMODRAFT_142524): hypothetical protein [K12118]
* CRY1-1 (SELMODRAFT_75166): hypothetical protein [K12118]
* CRY1-2 (SELMODRAFT_91442): hypothetical protein [K12118]
* CRY2-2 (SELMODRAFT_967): hypothetical protein [K12118]
* COP1L1-1 (SELMODRAFT_141846): hypothetical protein [K10143; EC 2.3.2.27]
* SELMODRAFT_147206: hypothetical protein [K10143; EC 2.3.2.27]
* COP1-1 (SELMODRAFT_171333): hypothetical protein [K10143; EC 2.3.2.27]
* COP1-2 (SELMODRAFT_176960): hypothetical protein [K10143; EC 2.3.2.27]
* SELMODRAFT_409247: hypothetical protein [K10143; EC 2.3.2.27]
* SELMODRAFT_444188: hypothetical protein [K10143; EC 2.3.2.27]
* SELMODRAFT_447996: hypothetical protein [K10143; EC 2.3.2.27]
* COP1L2-1 (SELMODRAFT_451298): hypothetical protein [K10143; EC 2.3.2.27]
* COP1L2-2 (SELMODRAFT_451299): hypothetical protein [K10143; EC 2.3.2.27]
* SPA1-2 (SELMODRAFT_181056): hypothetical protein [K26557]
* SPA1-1 (SELMODRAFT_98534): hypothetical protein [K26557]
* HY5B-1 (SELMODRAFT_173274): hypothetical protein [K16241]
* HY5A-1 (SELMODRAFT_440988): hypothetical protein [K16241]
* HY5A-2 (SELMODRAFT_451326): hypothetical protein [K16241]
* HY5B-2 (SELMODRAFT_451330): hypothetical protein [K16241]
* PIF3 (SELMODRAFT_114141): hypothetical protein
